Organism: Clostridium niameyense. Proteins placed by automatic annotation (unreviewed entries).

Sub-pathway: D-glyceraldehyde 3-phosphate and glycerone phosphate from D-tagatose 6-phosphate
Step 1 of 2: tagatose-6-phosphate kinase (EC 2.7.1.144). Genes: pfkB (FDF74_00990, A0A6M0R6G8)
  D-tagatofuranose 6-phosphate + ATP = D-tagatofuranose 1,6-bisphosphate + ADP + H(+) [RHEA:12420]

Pathway: D-tagatose 6-phosphate degradation (carbohydrate metabolism) in Clostridium niameyense.
